A KEGG organism pathway
Organism: Candidatus Nitrospira neomarina (Prokaryotes > Bacteria > Nitrospirota > Nitrospira)
Derived from the reference map by orthology, which does not show that the pathway is active here.

## Reaction sequence 1 (genes listed for only part of it)
(1) Glycine + NAD+ => ADP-5-ethyl-4-methylthiazole-2-carboxylate. NAD+ + Glycine + Hydrogen sulfide <=> Nicotinamide + ADP-5-ethyl-4-methylthiazole-2-carboxylate + 3 H2O (R12026, EC 2.4.2.59). Catalysed by sulfide-dependent adenosine diphosphate thiazole synthase: PQG83_11585.
(2) ADP-5-ethyl-4-methylthiazole-2-carboxylate => 2-(2-Carboxy-4-methylthiazol-5-yl)ethyl phosphate. Reaction R10711. No gene is listed for this step.
(3) New starting compound: Aminoimidazole ribotide => 4-Amino-2-methyl-5-(phosphooxymethyl)pyrimidine. Aminoimidazole ribotide + S-Adenosyl-L-methionine <=> 4-Amino-2-methyl-5-(phosphooxymethyl)pyrimidine + 5'-Deoxyadenosine + L-Methionine + Formate + CO (R03472, EC 4.1.99.17). Catalysed by phosphomethylpyrimidine synthase: thiC (PQG83_11580).
(4) 4-Amino-2-methyl-5-(phosphooxymethyl)pyrimidine => 4-Amino-5-hydroxymethyl-2-methylpyrimidine diphosphate. ATP + 4-Amino-2-methyl-5-(phosphooxymethyl)pyrimidine <=> ADP + 4-Amino-5-hydroxymethyl-2-methylpyrimidine diphosphate (R04509, EC 2.7.4.7). Catalysed by hydroxymethylpyrimidine/phosphomethylpyrimidine kinase: thiD (PQG83_20435).
(5) 4-Amino-5-hydroxymethyl-2-methylpyrimidine diphosphate + 2-(2-Carboxy-4-methylthiazol-5-yl)ethyl phosphate => Thiamin monophosphate. 4-Amino-5-hydroxymethyl-2-methylpyrimidine diphosphate + 2-(2-Carboxy-4-methylthiazol-5-yl)ethyl phosphate <=> Thiamin monophosphate + Diphosphate + CO2 (R10712, EC 2.5.1.3). Catalysed by thiamine-phosphate pyrophosphorylase: thiE (PQG83_08235), thiE (PQG83_11895).
(6) Thiamin monophosphate => Thiamin diphosphate. ATP + Thiamin monophosphate <=> ADP + Thiamin diphosphate (R00617, EC 2.7.4.16). Catalysed by thiamine-monophosphate kinase: thiL (PQG83_03625).

## Reaction sequence 2 (genes listed for only part of it)
(1) Sulfur-carrier protein => Adenylyl-[sulfur-carrier protein]. Reaction R07459. No gene is listed for this step.
(2) Adenylyl-[sulfur-carrier protein] => Thiocarboxy-[sulfur-carrier protein]. [Enzyme]-S-sulfanylcysteine + Adenylyl-[sulfur-carrier protein] + Reduced acceptor <=> AMP + Thiocarboxy-[sulfur-carrier protein] + [Enzyme]-cysteine + Acceptor (R07461, EC 2.8.1.4). Catalysed by tRNA uracil 4-sulfurtransferase: thiI (PQG83_04870).
(3) New starting compound: L-Tyrosine => Iminoglycine. Reaction R10246. No gene is listed for this step.
(4) 1-Deoxy-D-xylulose 5-phosphate + Iminoglycine + Thiocarboxy-[sulfur-carrier protein] => 2-[(2R,5Z)-2-Carboxy-4-methylthiazol-5(2H)-ylidene]ethyl phosphate. 1-Deoxy-D-xylulose 5-phosphate + Iminoglycine + Thiocarboxy-[sulfur-carrier protein] <=> 2-[(2R,5Z)-2-Carboxy-4-methylthiazol-5(2H)-ylidene]ethyl phosphate + Sulfur-carrier protein + 2 H2O (R10247, EC 2.8.1.10). Catalysed by thiazole synthase: PQG83_11890.
(5) 2-[(2R,5Z)-2-Carboxy-4-methylthiazol-5(2H)-ylidene]ethyl phosphate => 2-(2-Carboxy-4-methylthiazol-5-yl)ethyl phosphate. Reaction R09977. No gene is listed for this step.
(6) New starting compound: Aminoimidazole ribotide => 4-Amino-2-methyl-5-(phosphooxymethyl)pyrimidine. Reaction R03472 (thiC), as in step 3 of reaction sequence 1.
(7) 4-Amino-2-methyl-5-(phosphooxymethyl)pyrimidine => 4-Amino-5-hydroxymethyl-2-methylpyrimidine diphosphate. Reaction R04509 (thiD), as in step 4 of reaction sequence 1.
(8) 4-Amino-5-hydroxymethyl-2-methylpyrimidine diphosphate + 2-(2-Carboxy-4-methylthiazol-5-yl)ethyl phosphate => Thiamin monophosphate. Reaction R10712 (thiE), as in step 5 of reaction sequence 1.
(9) Thiamin monophosphate => Thiamin diphosphate. Reaction R00617 (thiL), as in step 6 of reaction sequence 1.

## Reaction sequence 3 (genes listed for only part of it)
(1) 5-(2-Hydroxyethyl)-4-methylthiazole => 4-Methyl-5-(2-phosphooxyethyl)thiazole. Reaction R04448. No gene is listed for this step.
(2) New starting compound: 4-Amino-5-hydroxymethyl-2-methylpyrimidine => 4-Amino-2-methyl-5-(phosphooxymethyl)pyrimidine. ATP + 4-Amino-5-hydroxymethyl-2-methylpyrimidine <=> ADP + 4-Amino-2-methyl-5-(phosphooxymethyl)pyrimidine (R03471, EC 2.7.1.49). Catalysed by hydroxymethylpyrimidine/phosphomethylpyrimidine kinase: thiD.
(3) 4-Amino-2-methyl-5-(phosphooxymethyl)pyrimidine => 4-Amino-5-hydroxymethyl-2-methylpyrimidine diphosphate. Reaction R04509 (thiD), as in step 4 of reaction sequence 1.
(4) 4-Amino-5-hydroxymethyl-2-methylpyrimidine diphosphate + 4-Methyl-5-(2-phosphooxyethyl)thiazole => Thiamin monophosphate. 4-Amino-5-hydroxymethyl-2-methylpyrimidine diphosphate + 4-Methyl-5-(2-phosphooxyethyl)thiazole <=> Diphosphate + Thiamin monophosphate (R03223, EC 2.5.1.3). Catalysed by thiamine-phosphate pyrophosphorylase: thiE.

## Further reactions
Thiamin diphosphate => Thiamin triphosphate. Thiamin diphosphate + ADP <=> Thiamin triphosphate + AMP (R11319, EC 2.7.4.3). Catalysed by adenylate kinase: PQG83_18265.
Thiamine => 4-Amino-5-hydroxymethyl-2-methylpyrimidine + 5-(2-Hydroxyethyl)-4-methylthiazole. Thiamine + H2O <=> 4-Amino-5-hydroxymethyl-2-methylpyrimidine + 5-(2-Hydroxyethyl)-4-methylthiazole + H+ (R02133, EC 3.5.99.2). Catalysed by thiaminase (transcriptional activator TenA): tenA (PQG83_04960).
4-Amino-5-aminomethyl-2-methylpyrimidine => 4-Amino-5-hydroxymethyl-2-methylpyrimidine. 4-Amino-5-aminomethyl-2-methylpyrimidine + H2O <=> 4-Amino-5-hydroxymethyl-2-methylpyrimidine + Ammonia (R09993, EC 3.5.99.2). Catalysed by thiaminase (transcriptional activator TenA): tenA.
D-Glyceraldehyde 3-phosphate + Pyruvate => 1-Deoxy-D-xylulose 5-phosphate. Pyruvate + D-Glyceraldehyde 3-phosphate <=> 1-Deoxy-D-xylulose 5-phosphate + CO2 (R05636, EC 2.2.1.7). Catalysed by 1-deoxy-D-xylulose-5-phosphate synthase: dxs (PQG83_17450).
[Enzyme]-cysteine + L-Cysteine => [Enzyme]-S-sulfanylcysteine. [Enzyme]-cysteine + L-Cysteine <=> [Enzyme]-S-sulfanylcysteine + L-Alanine (R07460, EC 2.8.1.7). Catalysed by cysteine desulfurase: PQG83_13320.

## Compounds on the reference map, across all species
NAD+; Pyridoxal phosphate; Pyruvate; Glycine; Thiamin diphosphate; L-Tyrosine; L-Cysteine; D-Glyceraldehyde 3-phosphate; Thiamine; Thiamin monophosphate; 4-Amino-5-hydroxymethyl-2-methylpyrimidine; Thiamine acetic acid; Thiamin triphosphate; Aminoimidazole ribotide; 5-(2-Hydroxyethyl)-4-methylthiazole; 4-Methyl-5-(2-phosphooxyethyl)thiazole; 4-Amino-2-methyl-5-(phosphooxymethyl)pyrimidine; 4-Amino-5-hydroxymethyl-2-methylpyrimidine diphosphate; Thiamine aldehyde; 1-Deoxy-D-xylulose 5-phosphate; Iminoglycine; Sulfur-carrier protein; [Enzyme]-cysteine; [Enzyme]-S-sulfanylcysteine; Adenylyl-[sulfur-carrier protein]; Thiocarboxy-[sulfur-carrier protein]; N-Formyl-4-amino-5-aminomethyl-2-methylpyrimidine; 2-[(2R,5Z)-2-Carboxy-4-methylthiazol-5(2H)-ylidene]ethyl phosphate; 2-(2-Carboxy-4-methylthiazol-5-yl)ethyl phosphate; 4-Amino-5-aminomethyl-2-methylpyrimidine; ADP-5-ethyl-4-methylthiazole-2-carboxylate

This pathway is Thiamine metabolism - Candidatus Nitrospira neomarina.
KEGG pathway nneo00730
Class: Metabolism > Metabolism of cofactors and vitamins

## Modules complete in this genome
Thiamine biosynthesis, archaea, AIR (+ NAD+) => TMP/TPP (M00896)

## Related pathways
Glycolysis / Gluconeogenesis; Purine metabolism; Glycine, serine and threonine metabolism; Cysteine and methionine metabolism; Phenylalanine, tyrosine and tryptophan biosynthesis; Vitamin B6 metabolism
